Organism: Panicum virgatum
Source: PlantRegMap (part 10 of 15)

Genes with the motif in their promoter, continued:
Pavir.9NG120400, Pavir.7NG230000, Pavir.2NG289100, Pavir.1KG112500, Pavir.6KG022000, Pavir.5KG769100, Pavir.9NG591000, Pavir.9KG496100, Pavir.9NG290900, Pavir.2KG403200, Pavir.5KG120600, Pavir.7KG279600, Pavir.3KG281200, Pavir.5KG390600, Pavir.5NG409200, Pavir.9KG523000, Pavir.4KG081400, Pavir.3KG074500, Pavir.9NG491300, Pavir.4KG331000, Pavir.1KG334300, Pavir.8NG087500, Pavir.6NG117200, Pavir.2NG114800, Pavir.9NG107900,
Pavir.5KG004800, Pavir.8NG279700, Pavir.9KG605400, Pavir.6KG075500, Pavir.5NG533100, Pavir.4NG120300, Pavir.3KG483200, Pavir.8NG164500, Pavir.1KG220800, Pavir.2NG618000, Pavir.1KG016900, Pavir.3KG155600, Pavir.2KG000900, Pavir.7KG232100, Pavir.8KG158400, Pavir.3KG458300, Pavir.8KG184500, Pavir.4NG305000, Pavir.4KG034100, Pavir.6KG280000, Pavir.8NG099500, Pavir.5NG155900, Pavir.2KG172900, Pavir.1NG201000, Pavir.9KG634600,
Pavir.4NG269700, Pavir.J076500, Pavir.4NG240600, Pavir.1NG172000, Pavir.6NG011100, Pavir.J628200, Pavir.6NG052600, Pavir.6NG275400, Pavir.1KG037600, Pavir.7NG233100, Pavir.9NG197200, Pavir.1NG025600, Pavir.4KG359400, Pavir.2KG228000, Pavir.J072600, Pavir.2KG328000, Pavir.8KG321600, Pavir.8KG034100, Pavir.5KG526800, Pavir.9KG020200, Pavir.9NG736800, Pavir.1NG553700, Pavir.4KG350100, Pavir.5KG477000, Pavir.4NG098700,
Pavir.5NG057100, Pavir.1NG324900, Pavir.4KG398500, Pavir.1NG181400, Pavir.3KG098800, Pavir.8KG254900, Pavir.6NG281500, Pavir.2NG104100, Pavir.9KG168300, Pavir.2KG506700, Pavir.1NG187700, Pavir.5KG459500, Pavir.1KG370200, Pavir.J063700, Pavir.8NG212400, Pavir.1KG180500, Pavir.J055500, Pavir.4KG335900, Pavir.2NG149400, Pavir.4KG182200, Pavir.1KG016400, Pavir.3NG147600, Pavir.3NG311200, Pavir.6NG344200, Pavir.J639400,
Pavir.3KG016500, Pavir.9KG237300, Pavir.5KG554700, Pavir.3KG285700, Pavir.8KG124300, Pavir.2NG306900, Pavir.J086800, Pavir.5NG241400, Pavir.3KG220000, Pavir.7KG150900, Pavir.3KG429600, Pavir.2NG103100, Pavir.9NG303700, Pavir.4NG143100, Pavir.J776700, Pavir.2KG414800, Pavir.5KG291500, Pavir.1KG129700, Pavir.8KG339500, Pavir.7NG205300, Pavir.5KG285900, Pavir.7KG112000, Pavir.9NG592200, Pavir.5KG063100, Pavir.6NG335900,
Pavir.9KG123000, Pavir.8KG158100, Pavir.9NG243600, Pavir.1NG216900, Pavir.6KG186600, Pavir.9NG777200, Pavir.9KG315000, Pavir.5NG129200, Pavir.3KG005700, Pavir.7NG193000, Pavir.2KG173200, Pavir.5KG717300, Pavir.9KG544900, Pavir.7KG075300, Pavir.9KG625300, Pavir.5NG535700, Pavir.5NG481600, Pavir.7KG168300, Pavir.1NG460600, Pavir.8KG397400, Pavir.5KG431300, Pavir.1KG378400, Pavir.2KG421600, Pavir.9KG453300, Pavir.5NG529500,
Pavir.9KG023400, Pavir.4NG202200, Pavir.1KG171200, Pavir.2KG299100, Pavir.9NG649000, Pavir.9KG333700, Pavir.3KG291400, Pavir.1NG226800, Pavir.7NG212100, Pavir.2KG065800, Pavir.2KG307000, Pavir.1NG339700, Pavir.2NG325000, Pavir.5KG696900, Pavir.J221400, Pavir.J138900, Pavir.4NG220500, Pavir.J545400, Pavir.7KG021000, Pavir.6NG350800, Pavir.3NG183000, Pavir.5NG151300, Pavir.9KG519200, Pavir.9NG557400, Pavir.6KG101800,
Pavir.2NG547800, Pavir.3KG258900, Pavir.6NG289400, Pavir.J310900, Pavir.9KG126400, Pavir.3KG369700, Pavir.5KG564500, Pavir.1KG205100, Pavir.2NG562100, Pavir.5NG489200, Pavir.8KG174600, Pavir.6NG241900, Pavir.8KG326900, Pavir.J280000, Pavir.9NG675300, Pavir.J088900, Pavir.5KG230800, Pavir.9NG783300, Pavir.6NG307200, Pavir.9KG071500, Pavir.1KG184800, Pavir.3KG065100, Pavir.7NG395200, Pavir.8KG117300, Pavir.5KG423000,
Pavir.2KG572500, Pavir.5KG409400, Pavir.J707500, Pavir.2NG353100, Pavir.4KG397800, Pavir.8KG307400, Pavir.9NG751900, Pavir.8KG389300, Pavir.4NG087700, Pavir.5KG423100, Pavir.4KG067800, Pavir.2NG417300, Pavir.7NG190600, Pavir.7KG234700, Pavir.9KG130000, Pavir.2NG065600, Pavir.9NG146100, Pavir.3NG225500, Pavir.3KG367900, Pavir.J032700, Pavir.9KG580200, Pavir.J567500, Pavir.5KG362900, Pavir.8KG138800, Pavir.4KG306000,
Pavir.3NG031500, Pavir.9NG177000, Pavir.2KG515900, Pavir.6KG024500, Pavir.7NG081400, Pavir.2KG194800, Pavir.9KG373500, Pavir.9KG072400, Pavir.9NG216000, Pavir.2KG303700, Pavir.8KG336100, Pavir.2KG289000, Pavir.5NG323100, Pavir.J291700, Pavir.1KG131100, Pavir.7NG204100, Pavir.1NG457700, Pavir.5NG013200, Pavir.4KG067200, Pavir.9KG642300, Pavir.4KG244600, Pavir.2NG297400, Pavir.2KG041000, Pavir.9NG032600, Pavir.1NG318600,
Pavir.2NG451500, Pavir.6NG362000, Pavir.6KG325300, Pavir.2NG247300, Pavir.4KG395600, Pavir.2KG534100, Pavir.4NG114900, Pavir.2NG138800, Pavir.5KG009500, Pavir.6KG017100, Pavir.8KG354500, Pavir.5KG003900, Pavir.1NG373400, Pavir.9NG656700, Pavir.1KG215100, Pavir.3KG067000, Pavir.4KG397100, Pavir.3NG208300, Pavir.2NG369600, Pavir.8NG099600, Pavir.6KG210500, Pavir.8NG257800, Pavir.1KG276000, Pavir.4KG280000, Pavir.9NG213400,
Pavir.5NG294700, Pavir.8KG108100, Pavir.3KG524000, Pavir.7NG142000, Pavir.1KG136200, Pavir.8KG311900, Pavir.9KG530200, Pavir.2NG105600, Pavir.8KG138200, Pavir.1NG005900, Pavir.7NG382500, Pavir.J050800, Pavir.5KG482100, Pavir.6KG367400, Pavir.9KG632700, Pavir.9KG208100, Pavir.6NG111800, Pavir.5KG105200, Pavir.3KG005800, Pavir.J482300, Pavir.4KG092200, Pavir.1KG466400, Pavir.7NG127700, Pavir.4NG121400, Pavir.1NG007200,
Pavir.9KG275900, Pavir.2KG433300, Pavir.2KG056900, Pavir.9NG664600, Pavir.6NG296300, Pavir.2KG231800, Pavir.2NG288500, Pavir.8NG011300, Pavir.1KG283200, Pavir.3NG177500, Pavir.7KG337800, Pavir.4KG294800, Pavir.3NG283400, Pavir.8KG146100, Pavir.3KG059300, Pavir.3KG457000, Pavir.9NG597700, Pavir.1KG131700, Pavir.1KG448000, Pavir.3KG153600, Pavir.3KG412900, Pavir.9KG537500, Pavir.1KG024200, Pavir.1KG350900, Pavir.9NG317200,
Pavir.7KG254900, Pavir.4NG266600, Pavir.8KG076700, Pavir.7NG343300, Pavir.9NG246200, Pavir.9NG617700, Pavir.8NG209600, Pavir.1KG130200, Pavir.4KG074200, Pavir.5KG329400, Pavir.8KG351300, Pavir.5NG079700, Pavir.8NG187100, Pavir.J153200, Pavir.8KG053200, Pavir.1NG229200, Pavir.J779100, Pavir.5NG088800, Pavir.1KG014000, Pavir.9KG016000, Pavir.5NG282100, Pavir.5NG376100, Pavir.2NG597000, Pavir.5NG194200, Pavir.4NG198900,
Pavir.1KG098100, Pavir.6KG331500, Pavir.1NG270100, Pavir.8NG107000, Pavir.1KG292200, Pavir.3KG314100, Pavir.8NG280600, Pavir.4NG254900, Pavir.8NG117800, Pavir.3NG175500, Pavir.5NG427800, Pavir.8NG084100, Pavir.9KG312900, Pavir.3KG455400, Pavir.2NG142000, Pavir.5NG169200, Pavir.6KG282300, Pavir.9NG088000, Pavir.5NG103500, Pavir.9NG348400, Pavir.J075500, Pavir.9KG337000, Pavir.9NG212000, Pavir.5KG393400, Pavir.1NG215100,
Pavir.1KG156400, Pavir.6KG052800, Pavir.7NG162500, Pavir.7NG247700, Pavir.2NG085700, Pavir.8KG377500, Pavir.J701900, Pavir.4KG020200, Pavir.9KG510900, Pavir.1NG028000, Pavir.9NG631800, Pavir.2KG363300, Pavir.2NG327700, Pavir.3KG213600, Pavir.7KG326900, Pavir.3KG097100, Pavir.9NG739300, Pavir.8KG193600, Pavir.2KG227600, Pavir.5KG451900, Pavir.8KG269400, Pavir.4NG009900, Pavir.3NG246000, Pavir.2NG249000, Pavir.9NG063700,
Pavir.J645200, Pavir.7NG005700, Pavir.7NG405400, Pavir.8NG162700, Pavir.1KG351800, Pavir.5KG160000, Pavir.4KG397700, Pavir.9KG489000, Pavir.9NG184900, Pavir.9NG180200, Pavir.1NG261500, Pavir.7NG204500, Pavir.9KG091800, Pavir.5NG006000, Pavir.8KG232300, Pavir.3NG050200, Pavir.4NG086000, Pavir.5NG452200, Pavir.9NG836500, Pavir.3KG053700, Pavir.3NG231400, Pavir.9KG032300, Pavir.5NG033500, Pavir.J666300, Pavir.2NG451200,
Pavir.7KG042000, Pavir.7NG239800, Pavir.5NG386100, Pavir.5NG559300, Pavir.9KG633200, Pavir.5NG047100, Pavir.6NG227200, Pavir.3KG560400, Pavir.2NG531300, Pavir.2NG437500, Pavir.9NG309400, Pavir.9NG704500, Pavir.4KG228700, Pavir.9KG183300, Pavir.J289100, Pavir.3NG157800, Pavir.2KG574000, Pavir.7KG232200, Pavir.4NG247900, Pavir.5KG636900, Pavir.2NG123600, Pavir.J554800, Pavir.9NG136300, Pavir.8NG348800, Pavir.J553800,
Pavir.9KG428800, Pavir.1KG088200, Pavir.9KG210000, Pavir.9KG612600, Pavir.4KG203300, Pavir.6NG021000, Pavir.5KG702100, Pavir.5KG358600, Pavir.3KG470300, Pavir.5NG559100, Pavir.9NG517500, Pavir.1KG472100, Pavir.5NG519000, Pavir.3KG376100, Pavir.1KG406500, Pavir.9NG469400, Pavir.5NG019400, Pavir.6KG277900, Pavir.7NG082600, Pavir.3NG081500, Pavir.3KG028800, Pavir.9KG099600, Pavir.6KG347400, Pavir.3KG051100, Pavir.4NG333800,
Pavir.6KG191400, Pavir.5KG777100, Pavir.7NG142700, Pavir.1KG401500, Pavir.8KG058800, Pavir.5NG586000, Pavir.1KG334700, Pavir.2KG017400, Pavir.7KG376200, Pavir.2KG082600, Pavir.6KG119300, Pavir.2KG560600, Pavir.9NG021800, Pavir.J672100, Pavir.7KG006200, Pavir.J783500, Pavir.3KG211400, Pavir.6KG019000, Pavir.9NG027600, Pavir.J289400, Pavir.2NG118800, Pavir.9NG525400, Pavir.1KG244600, Pavir.8NG021300, Pavir.9NG420500,
Pavir.8NG112600, Pavir.5KG081800, Pavir.9KG243600, Pavir.7NG024500, Pavir.5NG124100, Pavir.3NG094900, Pavir.7KG085600, Pavir.3KG017300, Pavir.5NG205500, Pavir.9KG139300, Pavir.3NG263100, Pavir.1NG003500, Pavir.9NG093500, Pavir.2KG135500, Pavir.5NG445800, Pavir.2KG204500, Pavir.1KG214800, Pavir.6KG004600, Pavir.1KG478200, Pavir.9KG362100, Pavir.4KG193600, Pavir.7KG363500, Pavir.5NG331700, Pavir.2KG404000, Pavir.4KG034200,
Pavir.9NG135900, Pavir.3KG084000, Pavir.6KG092000, Pavir.7KG248700, Pavir.9KG083400, Pavir.5NG069000, Pavir.J188100, Pavir.J684100, Pavir.J576700, Pavir.7NG415200, Pavir.6KG118900, Pavir.7KG132600, Pavir.2NG583300, Pavir.2NG239300, Pavir.3KG467300, Pavir.6KG010300, Pavir.5NG243500, Pavir.5KG307800, Pavir.8NG057200, Pavir.5NG334200, Pavir.J544000, Pavir.7NG290400, Pavir.1NG370000, Pavir.9NG275400, Pavir.5KG123900,
Pavir.4KG106100, Pavir.1KG303600, Pavir.5KG186300, Pavir.8KG118900, Pavir.3KG400800, Pavir.2NG341300, Pavir.4KG022600, Pavir.1KG132200, Pavir.4KG135400, Pavir.4NG057400, Pavir.5KG517000, Pavir.3NG277000, Pavir.9NG327500, Pavir.2NG599300, Pavir.7NG237900, Pavir.8KG289900, Pavir.1KG220500, Pavir.J434700, Pavir.9NG548500, Pavir.7NG293000, Pavir.2KG517000, Pavir.8KG136000, Pavir.8NG143100, Pavir.8KG031300, Pavir.1NG521700,
Pavir.2KG150700, Pavir.2NG483300, Pavir.9KG107900, Pavir.9NG124600, Pavir.9NG550600, Pavir.2KG211400, Pavir.5KG515600, Pavir.J420000, Pavir.8NG163500, Pavir.2NG262900, Pavir.9KG474300, Pavir.1NG340800, Pavir.4NG176700, Pavir.1KG328400, Pavir.5NG245900, Pavir.5NG461000, Pavir.4NG169200, Pavir.7NG196700, Pavir.9KG216300, Pavir.6NG114700, Pavir.2NG504500, Pavir.6KG042600, Pavir.5KG016000, Pavir.5NG327200, Pavir.1NG370300,
Pavir.3KG084200, Pavir.1NG345600, Pavir.3NG118500, Pavir.7KG257700, Pavir.6NG281600, Pavir.2KG494000, Pavir.3KG514600, Pavir.1NG172200, Pavir.2NG222900, Pavir.7KG122500, Pavir.2NG139700, Pavir.9KG524600, Pavir.J055300, Pavir.3KG092600, Pavir.3NG316400, Pavir.9KG280500, Pavir.6NG350600, Pavir.7NG438700, Pavir.7NG075200, Pavir.6KG305500, Pavir.5NG318200, Pavir.2KG512000, Pavir.9KG281100, Pavir.4KG365300, Pavir.1KG107800,
Pavir.1NG024700, Pavir.8KG030300, Pavir.J715400, Pavir.4KG396300, Pavir.9NG616200, Pavir.7KG097000, Pavir.9KG009400, Pavir.8KG010400, Pavir.8KG366200, Pavir.5NG001700, Pavir.1NG387400, Pavir.9KG227000, Pavir.2NG447800, Pavir.6NG020300, Pavir.8KG303600, Pavir.3KG526000, Pavir.4NG156900, Pavir.7KG405500, Pavir.6KG408800, Pavir.4NG316100, Pavir.6NG287200, Pavir.J494100, Pavir.5KG634600, Pavir.3NG108200, Pavir.9NG088500,
Pavir.J387100, Pavir.5KG637400, Pavir.3NG106300, Pavir.6NG121500, Pavir.6KG053000, Pavir.6NG178300, Pavir.J439100, Pavir.5KG648300, Pavir.7NG140100, Pavir.5KG571500, Pavir.3KG574300, Pavir.9KG591100, Pavir.J239900, Pavir.J102100, Pavir.4NG330700, Pavir.J691700, Pavir.1NG461300, Pavir.9NG537600, Pavir.5KG321300, Pavir.5KG347700, Pavir.9KG121400, Pavir.9NG846100, Pavir.5NG425900, Pavir.1KG171100, Pavir.2NG569700,
Pavir.9NG108600, Pavir.3KG147500, Pavir.8NG006300, Pavir.9KG137500, Pavir.7NG043600, Pavir.8NG324500, Pavir.8NG092600, Pavir.9NG628500, Pavir.6NG040100, Pavir.5KG235700, Pavir.3KG031900, Pavir.8KG161900, Pavir.5NG537500, Pavir.4KG184100, Pavir.1NG253000, Pavir.6KG105600, Pavir.5KG457400, Pavir.6NG252600, Pavir.1NG240700, Pavir.4NG163100, Pavir.6NG135700, Pavir.9NG771000, Pavir.3NG112900, Pavir.5NG092900, Pavir.J761100,
Pavir.9NG173400, Pavir.2NG176600, Pavir.9NG120600, Pavir.5NG402900, Pavir.5KG660900, Pavir.1NG318700, Pavir.9NG806600, Pavir.2KG571700, Pavir.J067900, Pavir.3KG264400, Pavir.J043200, Pavir.2KG108200, Pavir.1NG219800, Pavir.8NG133000, Pavir.9KG052500, Pavir.5NG375600, Pavir.1KG503000, Pavir.5NG261400, Pavir.8NG044600, Pavir.5KG220400, Pavir.3KG503200, Pavir.2NG026600, Pavir.1KG553000, Pavir.2NG074000, Pavir.5KG301400,
Pavir.6KG136800, Pavir.9NG031500, Pavir.6NG025700, Pavir.5NG407000, Pavir.6NG352900, Pavir.3KG490500, Pavir.1KG022300, Pavir.7KG357300, Pavir.2NG403200, Pavir.6NG240000, Pavir.5KG612200, Pavir.9KG303200, Pavir.3KG347200, Pavir.7NG063600, Pavir.4KG087100, Pavir.3NG273700, Pavir.9KG501700, Pavir.2KG409400, Pavir.4NG098600, Pavir.2KG043200, Pavir.J076700, Pavir.6NG188900, Pavir.9NG670700, Pavir.1NG313600, Pavir.8NG172600,
Pavir.5KG137200, Pavir.9KG215500, Pavir.6KG409200, Pavir.9KG315300, Pavir.2NG063800, Pavir.6NG274400, Pavir.5KG390800, Pavir.9NG594700, Pavir.J533700, Pavir.2NG188000, Pavir.9KG505800, Pavir.7NG406900, Pavir.5NG101200, Pavir.9KG652700, Pavir.5NG513300, Pavir.J172300, Pavir.2KG560200, Pavir.7NG229000, Pavir.1NG072500, Pavir.8KG379900, Pavir.6KG082000, Pavir.3KG317200, Pavir.5KG540400, Pavir.8KG021900, Pavir.8KG274500,
Pavir.5KG475100, Pavir.8NG207000, Pavir.2NG002600, Pavir.6KG023000, Pavir.2NG064000, Pavir.9KG213900, Pavir.5NG508800, Pavir.2NG623400, Pavir.9KG209900, Pavir.3NG172800, Pavir.9NG643600, Pavir.9NG246800, Pavir.1KG467600, Pavir.2KG088700, Pavir.2NG252000, Pavir.4KG123400, Pavir.7NG155200, Pavir.5KG711200, Pavir.8KG301800, Pavir.4KG167100, Pavir.9NG656600, Pavir.2NG318700, Pavir.1KG303500, Pavir.8KG281400, Pavir.5NG273100,
Pavir.J613600, Pavir.7KG290600, Pavir.J308900, Pavir.7NG218500, Pavir.2NG084300, Pavir.7KG133400, Pavir.5KG154000, Pavir.5KG417300, Pavir.7KG162800, Pavir.5NG113600, Pavir.3KG307900, Pavir.3NG206000, Pavir.9KG396000, Pavir.6KG152900, Pavir.7NG113900, Pavir.2KG139700, Pavir.8KG282200, Pavir.2NG339600, Pavir.7NG124400, Pavir.1KG322900, Pavir.J597900, Pavir.6KG315300, Pavir.3NG107100, Pavir.3KG347700, Pavir.2KG123400,
Pavir.8KG280400, Pavir.2NG219200, Pavir.9NG697000, Pavir.5KG715900, Pavir.1KG417700, Pavir.6NG303400, Pavir.7NG185000, Pavir.J052200, Pavir.9KG416300, Pavir.5NG032200, Pavir.1KG265100, Pavir.7NG397900, Pavir.9NG687200, Pavir.5NG486700, Pavir.2KG060700, Pavir.4NG166100, Pavir.4NG140000, Pavir.3NG042900, Pavir.4KG344100, Pavir.4KG027800, Pavir.J720600, Pavir.4KG157200, Pavir.1KG373700, Pavir.9NG110700, Pavir.2NG442900,
Pavir.7KG188100, Pavir.2NG512900, Pavir.2KG245900, Pavir.6KG361000, Pavir.2NG524700, Pavir.2NG369000, Pavir.4NG321500, Pavir.3KG026300, Pavir.9KG394500, Pavir.8NG175400, Pavir.7KG266500, Pavir.3NG174900, Pavir.7NG404000, Pavir.5NG088400, Pavir.8NG074700, Pavir.1NG105300, Pavir.9NG228400, Pavir.5NG643300, Pavir.9KG532200, Pavir.3KG138400, Pavir.9KG200500, Pavir.2NG561600, Pavir.6KG303400, Pavir.1KG063200, Pavir.8NG093200,
Pavir.7KG148000, Pavir.3KG530100, Pavir.7KG150100, Pavir.9KG447900, Pavir.7KG252000, Pavir.6KG403400, Pavir.1NG013600, Pavir.8NG018800, Pavir.9KG314800, Pavir.2KG095000, Pavir.4NG165200, Pavir.5KG449000, Pavir.9NG818300, Pavir.8NG070900, Pavir.2NG294300, Pavir.6NG328700, Pavir.1KG098900, Pavir.J409900, Pavir.9KG445400, Pavir.4NG141900, Pavir.J278000, Pavir.5KG449900, Pavir.9NG122200, Pavir.6NG146300, Pavir.8KG150000,
Pavir.7NG171600, Pavir.1NG485000, Pavir.4KG407100, Pavir.6KG377700, Pavir.J193400, Pavir.8NG096600, Pavir.8NG011000, Pavir.3KG453000, Pavir.3NG129200, Pavir.6NG004200, Pavir.2KG229800, Pavir.8KG295600, Pavir.5NG199100, Pavir.6KG245000, Pavir.9KG182400, Pavir.6KG281600, Pavir.5NG209900, Pavir.4NG168100, Pavir.8NG039700, Pavir.3KG460000, Pavir.J636900, Pavir.9NG798400, Pavir.1KG027700, Pavir.9NG301600, Pavir.2NG553000,
Pavir.9KG412600, Pavir.J755700, Pavir.9NG118700, Pavir.2KG013900, Pavir.4KG220100, Pavir.1NG001700, Pavir.9NG423500, Pavir.2KG458100, Pavir.3NG026500, Pavir.6KG385100, Pavir.9KG482400, Pavir.1KG301300, Pavir.2NG640400, Pavir.5NG519100, Pavir.4NG020900, Pavir.4KG192700, Pavir.8NG312100, Pavir.1NG013900, Pavir.8NG113400, Pavir.5KG040700, Pavir.8KG351400, Pavir.4KG250900, Pavir.J428500, Pavir.8NG130400, Pavir.4KG071800,
Pavir.2KG021400, Pavir.1KG049800, Pavir.7KG083500, Pavir.3KG568000, Pavir.9KG430900, Pavir.1NG205700, Pavir.J379300, Pavir.9NG124000, Pavir.2NG108500, Pavir.9NG571100, Pavir.6KG073400, Pavir.3NG127200, Pavir.4NG249900, Pavir.2KG386500, Pavir.4KG094400, Pavir.5KG604800, Pavir.1KG328800, Pavir.7KG207500, Pavir.9NG682100, Pavir.5NG102700, Pavir.4NG215400, Pavir.9KG538500, Pavir.1KG238200, Pavir.5NG032700, Pavir.1KG530200,
Pavir.6KG143100, Pavir.1KG091900, Pavir.7NG049000, Pavir.5KG583900, Pavir.3KG533500, Pavir.4KG224700, Pavir.2NG102200, Pavir.9KG445100, Pavir.2KG354200, Pavir.5KG740500, Pavir.8KG091200, Pavir.8KG357900, Pavir.9KG542300, Pavir.7KG038600, Pavir.J246500, Pavir.6KG049600, Pavir.4KG363000, Pavir.6KG246500, Pavir.4NG306100, Pavir.J703700, Pavir.4NG284200, Pavir.2NG210600, Pavir.8NG228600, Pavir.5NG170200, Pavir.8KG182300,
Pavir.1NG504800, Pavir.8KG009100, Pavir.3NG060000, Pavir.4NG331900, Pavir.5NG575000, Pavir.J699200, Pavir.1NG115600, Pavir.9NG231800, Pavir.J267800, Pavir.2NG052400, Pavir.5NG039500, Pavir.5KG227400, Pavir.J127900, Pavir.9NG370900, Pavir.J744400, Pavir.5KG435000, Pavir.3KG066700, Pavir.8KG209400, Pavir.5KG030900, Pavir.J037000, Pavir.9NG347000, Pavir.8KG100300, Pavir.4NG215300, Pavir.6NG176300, Pavir.1KG166500,
Pavir.8NG140100, Pavir.1KG313600, Pavir.1NG415700, Pavir.3NG198800, Pavir.5NG444000, Pavir.8NG255100, Pavir.9KG621300, Pavir.3NG078000, Pavir.9KG531600, Pavir.9NG535600, Pavir.2NG029800, Pavir.9NG781400, Pavir.3NG118000, Pavir.7NG442100, Pavir.2KG461300, Pavir.7KG322100, Pavir.1NG500300, Pavir.7NG426500, Pavir.J387500, Pavir.2NG108300, Pavir.1KG360600, Pavir.6NG140400, Pavir.5KG486700, Pavir.1KG015200, Pavir.1NG099400,
Pavir.1KG358100, Pavir.6KG293800, Pavir.7NG231700, Pavir.J097300, Pavir.6KG253500, Pavir.7NG251000, Pavir.4KG226000, Pavir.6KG371400, Pavir.9KG205000, Pavir.4KG196500, Pavir.3KG375100, Pavir.5NG031800, Pavir.J367500, Pavir.9KG582000, Pavir.9NG020200, Pavir.6NG084100, Pavir.1KG047700, Pavir.3NG101000, Pavir.4NG173200, Pavir.5KG062700, Pavir.6NG310000, Pavir.3KG135900, Pavir.4NG262500, Pavir.9KG069200, Pavir.6KG079700,
Pavir.9NG397000, Pavir.4KG175900, Pavir.3KG309800, Pavir.7KG317100, Pavir.7KG386000, Pavir.4NG224900, Pavir.3KG575200, Pavir.9KG556400, Pavir.4KG077600, Pavir.9KG353000, Pavir.4NG051700, Pavir.5KG754700, Pavir.3NG007200, Pavir.6KG315600, Pavir.5KG287000, Pavir.2KG050600, Pavir.7KG264800, Pavir.5NG304400, Pavir.2KG159800, Pavir.9KG079600, Pavir.1KG553800, Pavir.9NG332800, Pavir.5NG089700, Pavir.2KG472300, Pavir.6NG184600,
Pavir.9NG053600, Pavir.6KG102800, Pavir.2KG477100, Pavir.2NG217100, Pavir.7KG174600, Pavir.6KG002500, Pavir.9NG787600, Pavir.1NG341300, Pavir.4NG233200, Pavir.4NG147000, Pavir.9NG219000, Pavir.7KG165200, Pavir.2NG619700, Pavir.5KG477700, Pavir.9NG833100, Pavir.9KG214800, Pavir.3KG283500, Pavir.5NG503900, Pavir.9NG010800, Pavir.9KG649200, Pavir.5KG780700, Pavir.4KG068700, Pavir.5NG051600, Pavir.9NG014700, Pavir.8NG029400,
Pavir.5NG612700, Pavir.4NG252200, Pavir.3NG006500, Pavir.9NG006500, Pavir.5KG260400, Pavir.4NG214600, Pavir.3KG508500, Pavir.8KG220100, Pavir.1KG472200, Pavir.6KG416800, Pavir.5NG205800, Pavir.8NG308100, Pavir.2KG414900, Pavir.5NG230200, Pavir.1KG463600, Pavir.1KG290100, Pavir.4NG031600, Pavir.6NG315900, Pavir.5NG540600, Pavir.3NG070800, Pavir.4KG330300, Pavir.J637000, Pavir.5NG282400, Pavir.3KG192700, Pavir.8NG052800,
Pavir.5NG470800, Pavir.6NG351500, Pavir.1NG157200, Pavir.4KG335100, Pavir.9NG383800, Pavir.3KG182300, Pavir.8NG278000, Pavir.6KG372900, Pavir.3KG079700, Pavir.J577100, Pavir.5KG386600, Pavir.2NG534400, Pavir.8NG325400, Pavir.1NG080500, Pavir.9NG120300, Pavir.4KG097500, Pavir.2NG604300, Pavir.9KG446900, Pavir.9KG427300, Pavir.7NG440000, Pavir.5NG432300, Pavir.J761200, Pavir.2NG301400, Pavir.7KG148300, Pavir.1NG326600,
Pavir.J075600, Pavir.5KG558400, Pavir.7NG060300, Pavir.J708400, Pavir.1KG227500, Pavir.3KG010700, Pavir.5KG335100, Pavir.6KG046700, Pavir.2KG240100, Pavir.8NG189600, Pavir.7KG351900, Pavir.9NG038200, Pavir.8NG009800, Pavir.9NG749300, Pavir.7NG065700, Pavir.2NG210400, Pavir.6KG033000, Pavir.2KG241200, Pavir.J179800, Pavir.2KG316100, Pavir.9KG119300, Pavir.9NG229900, Pavir.2NG189100, Pavir.3NG088800, Pavir.9NG139400,
Pavir.8KG341200, Pavir.2NG593100, Pavir.5KG725100, Pavir.2KG501600, Pavir.J035000, Pavir.7KG304500, Pavir.6KG357400, Pavir.1NG320500, Pavir.9NG350000, Pavir.5NG198300, Pavir.1KG179700, Pavir.9NG733700, Pavir.7NG346400, Pavir.1KG117200, Pavir.6KG286500, Pavir.3KG562700, Pavir.3NG212400, Pavir.1KG105300, Pavir.8KG321400, Pavir.2KG180200, Pavir.1KG016200, Pavir.9NG834300, Pavir.1KG262300, Pavir.9KG313600, Pavir.9NG385500,
Pavir.5KG104900, Pavir.5NG208900, Pavir.9KG158200, Pavir.9KG092400, Pavir.J530200, Pavir.1KG462200, Pavir.7NG273800, Pavir.9KG458400, Pavir.5KG388800, Pavir.1KG339800, Pavir.7NG139300, Pavir.2NG493100, Pavir.9KG624700, Pavir.8KG340600, Pavir.6KG152500, Pavir.5KG152700, Pavir.5KG386900, Pavir.6NG354000, Pavir.4NG030600, Pavir.8KG300800, Pavir.4KG393000, Pavir.5KG350600, Pavir.5NG502700, Pavir.5KG184000, Pavir.3KG021800,
Pavir.9KG197200, Pavir.9NG307700, Pavir.2NG046300, Pavir.9KG029100, Pavir.J522500, Pavir.2NG559100, Pavir.1KG373200, Pavir.8NG095900, Pavir.6KG176000, Pavir.2NG034600, Pavir.4KG384300, Pavir.4NG251100, Pavir.6KG372600, Pavir.7KG295600, Pavir.3KG404700, Pavir.8NG194100, Pavir.5KG495600, Pavir.9NG257300, Pavir.4NG250100, Pavir.7NG040700, Pavir.J263500, Pavir.8NG113300, Pavir.3NG273900, Pavir.7NG374400, Pavir.7KG077200,
Pavir.6KG270800, Pavir.6KG037600, Pavir.8NG164900, Pavir.9KG132600, Pavir.7KG072800, Pavir.J701500, Pavir.8KG233900, Pavir.8NG253400, Pavir.J503700, Pavir.5NG095500, Pavir.7NG073100, Pavir.3NG185400, Pavir.2KG192300, Pavir.7NG410100, Pavir.6KG118400, Pavir.8KG300100, Pavir.J400000, Pavir.J483900, Pavir.2NG013500, Pavir.1NG041900, Pavir.1KG061400, Pavir.9KG456800, Pavir.5KG089600, Pavir.5NG159400, Pavir.7NG380700,
Pavir.7NG443500, Pavir.J760000, Pavir.3KG082700, Pavir.8KG091800, Pavir.9KG606800, Pavir.9KG516900, Pavir.9KG606900, Pavir.5NG082500, Pavir.4NG068200, Pavir.8NG139600, Pavir.J275600, Pavir.5NG390600, Pavir.8KG023000, Pavir.9KG228800, Pavir.8KG336000, Pavir.1KG054000, Pavir.3KG419000, Pavir.6KG173200, Pavir.9KG621700, Pavir.9KG576800, Pavir.1KG005300, Pavir.5KG509200, Pavir.1NG459500, Pavir.5NG519500, Pavir.9NG058600,
Pavir.5KG361100, Pavir.9NG108000, Pavir.9NG158700, Pavir.9KG646800, Pavir.6NG329700, Pavir.1NG113300, Pavir.7NG085500, Pavir.7NG348600, Pavir.1KG077900, Pavir.9KG624500, Pavir.J022300, Pavir.5NG359100, Pavir.2NG324900, Pavir.6KG276100, Pavir.1NG464700, Pavir.6KG235600, Pavir.2NG447000, Pavir.2NG161300, Pavir.1NG260400, Pavir.7KG234600, Pavir.4NG327500, Pavir.9NG035700, Pavir.1KG169600, Pavir.4KG068200, Pavir.7NG361000,
Pavir.2NG163400, Pavir.2KG405700, Pavir.8NG284500, Pavir.9NG326600, Pavir.1NG168000, Pavir.3KG279000, Pavir.9NG740500, Pavir.3KG373600, Pavir.8NG214300, Pavir.3KG279400, Pavir.1NG143300, Pavir.8KG307300, Pavir.4NG094700, Pavir.3NG073400, Pavir.9KG078800, Pavir.9NG487600, Pavir.2KG552200, Pavir.6KG203400, Pavir.4KG150900, Pavir.9KG022900, Pavir.3KG424500, Pavir.5KG059700, Pavir.8KG191300, Pavir.8NG339200, Pavir.2NG026400,
Pavir.4NG208500, Pavir.2KG591000, Pavir.1KG423700, Pavir.J344600, Pavir.4NG279400, Pavir.9NG760400, Pavir.9NG648400, Pavir.3KG543700, Pavir.9NG408300, Pavir.1KG211200, Pavir.J122900, Pavir.7KG344600, Pavir.5KG549500, Pavir.3KG438600, Pavir.4NG227200, Pavir.6NG340500, Pavir.5KG699200, Pavir.9KG466700, Pavir.9KG643900, Pavir.6NG205600, Pavir.4NG124100, Pavir.1KG026400, Pavir.1KG311000, Pavir.1KG056400, Pavir.7NG111600,
Pavir.7KG008600, Pavir.9KG538600, Pavir.3KG447000, Pavir.9NG001600, Pavir.7NG421500, Pavir.8NG319700, Pavir.2NG234800, Pavir.1KG197200, Pavir.9NG462200, Pavir.9NG278900, Pavir.5NG078500, Pavir.5NG395900, Pavir.8KG186600, Pavir.5NG450800, Pavir.9KG566000, Pavir.9KG462400, Pavir.5NG406400, Pavir.5KG493000, Pavir.5KG472300, Pavir.7NG186500, Pavir.7KG384100, Pavir.3NG005200, Pavir.9KG109200, Pavir.7NG202000, Pavir.1KG350300,
Pavir.9KG644300, Pavir.5NG533600, Pavir.9NG552800, Pavir.9NG642300, Pavir.2NG648300, Pavir.9KG541700, Pavir.8KG015700, Pavir.5KG586300, Pavir.9NG194200, Pavir.3NG133500, Pavir.2NG569300, Pavir.1NG558100, Pavir.7KG368700, Pavir.3NG019000, Pavir.6NG257800, Pavir.2KG277200, Pavir.9KG017000, Pavir.2KG071900, Pavir.7NG250500, Pavir.3KG498200, Pavir.9NG016300, Pavir.1NG453200, Pavir.5KG719100, Pavir.3KG555800, Pavir.4NG163500,
Pavir.6NG001500, Pavir.3KG172300, Pavir.2KG174500, Pavir.5KG723200, Pavir.1KG541700, Pavir.2KG357800, Pavir.6KG157600, Pavir.3NG286500, Pavir.1KG329000, Pavir.6KG068800, Pavir.1KG118000, Pavir.J709100, Pavir.2NG153100, Pavir.3KG225500, Pavir.5NG537100, Pavir.7NG318100, Pavir.9NG144000, Pavir.7KG400200, Pavir.1NG069400, Pavir.7NG179400, Pavir.9KG443300, Pavir.4NG247000, Pavir.2NG593500, Pavir.5KG499900, Pavir.7KG015600,
Pavir.6NG064400, Pavir.3NG119900, Pavir.5NG538700, Pavir.2KG517300, Pavir.2KG006300, Pavir.5KG320600, Pavir.7KG364000, Pavir.4KG409300, Pavir.J732600, Pavir.2NG067600, Pavir.1KG391400, Pavir.3KG181900, Pavir.2KG333500, Pavir.1KG404800, Pavir.5NG034100, Pavir.1KG075400, Pavir.9NG114300, Pavir.6KG300300, Pavir.J686400, Pavir.J108000, Pavir.3NG195000, Pavir.7NG243800, Pavir.3NG321200, Pavir.6NG365000, Pavir.1KG373800,
Pavir.3KG082600, Pavir.9NG321900, Pavir.2NG025000, Pavir.1NG419900, Pavir.1KG496900, Pavir.2KG337100, Pavir.4KG357600, Pavir.9NG126000, Pavir.2NG480400, Pavir.1KG188500, Pavir.5KG603100, Pavir.2KG283500, Pavir.5KG383300, Pavir.6NG048600, Pavir.7NG126300, Pavir.6KG084700, Pavir.6KG059100, Pavir.8NG102200, Pavir.2KG115100, Pavir.1NG043700, Pavir.2KG170400, Pavir.7NG020400, Pavir.2KG077200, Pavir.6KG205300, Pavir.7KG301600

Regulon: Pavir.9NG288100 targets
